MapMan bin: RNA biosynthesis > RNA polymerase II-dependent transcription > transcription termination
Species: Saccharum spontaneum
Database: MapMan bin assignment (PLAZA 5.0)
Identifier: 15.3.6
Parent bin: RNA biosynthesis > RNA polymerase II-dependent transcription
Child terms with annotated genes: RNA biosynthesis > RNA polymerase II-dependent transcription > transcription termination > helicase (SEN1) (3); RNA biosynthesis > RNA polymerase II-dependent transcription > transcription termination > R-loop removal (25)

RNA biosynthesis > RNA polymerase II-dependent transcription > transcription termination > helicase (SEN1) (3):
Sspon.02G0011350-1A, Sspon.02G0011350-2C, Sspon.02G0011350-3D

RNA biosynthesis > RNA polymerase II-dependent transcription > transcription termination > R-loop removal (25):
Sspon.01G0043730-1B, Sspon.01G0043730-1P, Sspon.02G0011100-1A, Sspon.02G0011100-2B, Sspon.02G0027240-1A, Sspon.02G0027240-1P, Sspon.02G0027240-2D, Sspon.03G0021940-1A, Sspon.03G0021940-1P, Sspon.03G0021940-1T, Sspon.03G0021940-2B, Sspon.03G0021940-3C, Sspon.03G0021940-4D, Sspon.04G0015420-1A, Sspon.04G0015420-1P, Sspon.04G0015420-1T, Sspon.04G0015420-2B, Sspon.04G0015420-3C, Sspon.04G0015420-4D, Sspon.06G0028980-1C, Sspon.07G0011850-1A, Sspon.07G0011850-1P, Sspon.07G0011850-1T, Sspon.07G0011850-2D, Sspon.07G0016300-2C
